Quinolate metabolism in Danio rerio

Class: Secondary metabolite metabolism. Proteins placed by automatic annotation (unreviewed entries).

Member: aminocarboxymuconate-semialdehyde decarboxylase (EC 4.1.1.45). Genes: acmsd (A4QP55)
  (2Z,4Z)-2-amino-3-carboxymuconate 6-semialdehyde + H(+) = 2-aminomuconate 6-semialdehyde + CO2 [RHEA:16557]
Other members. Genes: acmsd (A0A8M1ND16)
